# Actinobacillus pleuropneumoniae P1875

Carbohydrate-active enzymes of this genome, by CAZy family (locus or protein name [GenBank protein]).
Taxonomy ID: 715
Lineage: cellular organisms; Bacteria; Pseudomonadati; Pseudomonadota; Gammaproteobacteria; Pasteurellales; Pasteurellaceae; Actinobacillus
Glycoside Hydrolases (GH) in 15 proteins; GlycosylTransferases (GT) in 39 proteins; Carbohydrate Esterases (CE) in 3 proteins; Carbohydrate-Binding Modules (CBM) in 7 proteins

GH2
  KZH40_04975 [UKH09250.1]
GH3
  KZH40_05765 (NagZ) [UKH07398.1]
GH20
  KZH40_05670 [UKH07381.1]
GH23
  KZH40_05150 [UKH09283.1]
  KZH40_03335 [UKH08942.1]
  KZH40_07110 (MltF) [UKH07643.1]
  KZH40_08345 (MltC) [UKH07853.1]
GH32
  KZH40_10920 [UKH08313.1]
GH77
  KZH40_06380 (MalQ) [UKH07512.1]
GH102
  KZH40_04045 (MltA) [UKH09076.1]
GH103
  KZH40_03150 [UKH08908.1]
GHnc
  KZH40_07885 (MltG) [UKH07770.1]
GT2
  KZH40_00265 [UKH08377.1]
  KZH40_09690 [UKH08088.1]
  KZH40_05345 [UKH07319.1]
  KZH40_02215 [UKH08743.1]
  KZH40_05340 [UKH07318.1]
  KZH40_10370 (PgaC) [UKH08212.1]
  KZH40_07935 [UKH07780.1]
  KZH40_09685 [UKH08087.1]
GT4
  KZH40_09695 [UKH08089.1]
  KZH40_07665 [UKH07734.1]
  KZH40_07385 [UKH07683.1]
GT5
  KZH40_01860 (GlgA) [UKH08674.1]
GT9
  KZH40_00990 [UKH08509.1]
  KZH40_09365 (RfaC) [UKH08024.1]
  KZH40_09240 (WaaF) [UKH08013.1]
  KZH40_04905 [UKH09237.1]
  KZH40_02225 [UKH08745.1]
GT19
  KZH40_00035 (LpxB) [UKH08331.1]
GT25
  KZH40_05355 [UKH07321.1]
  KZH40_04910 [UKH09238.1]
GT26
  KZH40_07205 (RffM) [UKH07650.1]
GT28
  KZH40_00090 (MurG) [UKH08342.1]
GT30
  KZH40_05865 (WaaA) [UKH07417.1]
GT32
  KZH40_10070 [UKH08156.1]
  KZH40_09680 (fragment) [UKH08086.1]
GT35
  KZH40_01865 [UKH08675.1]
  KZH40_06340 (GlgP) [UKH07504.1]
GT41
  KZH40_07670 [UKH07735.1]
GT51
  KZH40_01035 [UKH08518.1]
  KZH40_02535 (MtgA) [UKH09304.1]
  KZH40_07850 (MrcB) [UKH07765.1]
GT56
  KZH40_07215 [UKH07652.1]
GT107+GT107
  KZH40_08590 [UKH07899.1]
GT119
  KZH40_00085 (FtsW) [UKH08341.1]
  KZH40_07485 (RodA) [UKH07703.1]
GT120
  KZH40_07210 (WzyE) [UKH07651.1]
GT121
  KZH40_05860 [UKH07416.1]
GT125
  KZH40_09675 [UKH08085.1]
GT129
  KZH40_05350 [UKH07320.1]
CE4+GH153
  KZH40_10365 (PgaB) [UKH08211.1]
CE9
  KZH40_08195 (NagA) [UKH07832.1]
CE11
  KZH40_00120 (LpxC) [UKH08348.1]
CBM13
  KZH40_10490 [UKH08235.1]
CBM48+GH13
  KZH40_01850 (GlgX) [UKH08672.1]
  KZH40_01845 (GlgB) [UKH08671.1]
CBM50
  KZH40_10410 [UKH08220.1]
  KZH40_05885 [UKH07421.1]
  KZH40_10400 [UKH08218.1]
  KZH40_09085 (LysM) [UKH07985.1]